A KEGG organism pathway
Organism: Hyla sarda (Sardinian treefrog) (Eukaryotes > Animals > Amphibians > Anura)
The steps and any description are KEGG's general ones. This genome's genes are matched to them by orthology.
Only part of this genome's gene assignments is listed here.

Reaction sequence 1 (genes listed for only part of it)
(1) alpha-D-Glucose => alpha-D-Glucose 6-phosphate. ATP + alpha-D-Glucose <=> ADP + alpha-D-Glucose 6-phosphate (R01786, EC 2.7.1.1, 2.7.1.2). Catalysed by hexokinase: 130368136; glucokinase: GCK (130368034). Alternatively: alpha-D-Glucose + ADP <=> alpha-D-Glucose 6-phosphate + AMP (R09085, EC 2.7.1.147). Catalysed by ADP-dependent glucokinase: 130362633.
(2) alpha-D-Glucose 6-phosphate <=> D-Fructose 6-phosphate (R13199, EC 5.3.1.9). Catalysed by glucose-6-phosphate isomerase: GPI (130276434).
(3) D-Fructose 6-phosphate => D-Fructose 1,6-bisphosphate. ATP + D-Fructose 6-phosphate <=> ADP + D-Fructose 1,6-bisphosphate (R00756, EC 2.7.1.11). Catalysed by 6-phosphofructokinase 1: PFKP (130273159), PFKL (130283861), PFKM (130358847).
(4) D-Fructose 1,6-bisphosphate <=> Glycerone phosphate + D-Glyceraldehyde 3-phosphate (R01068, EC 4.1.2.13). Catalysed by fructose-bisphosphate aldolase, class I: ALDOB (130282629), ALDOA (130285498), ALDOC (130356928).
(5) Glycerone phosphate <=> D-Glyceraldehyde 3-phosphate. D-Glyceraldehyde 3-phosphate <=> Glycerone phosphate (R01015, EC 5.3.1.1). Catalysed by triosephosphate isomerase (TIM): TPI1 (130281705).
(6) D-Glyceraldehyde 3-phosphate <=> 3-Phospho-D-glyceroyl phosphate. D-Glyceraldehyde 3-phosphate + Orthophosphate + NAD+ <=> 3-Phospho-D-glyceroyl phosphate + NADH + H+ (R01061, EC 1.2.1.12). Catalysed by glyceraldehyde 3-phosphate dehydrogenase (phosphorylating): GAPDH (130282498).
(7) 3-Phospho-D-glyceroyl phosphate <=> 3-Phospho-D-glycerate. ATP + 3-Phospho-D-glycerate <=> ADP + 3-Phospho-D-glyceroyl phosphate (R01512, EC 2.7.2.3). Catalysed by phosphoglycerate kinase: 130290524.
(8) 3-Phospho-D-glycerate <=> 2-Phospho-D-glycerate. 2-Phospho-D-glycerate <=> 3-Phospho-D-glycerate (R01518, EC 5.4.2.11). Catalysed by 2,3-bisphosphoglycerate-dependent phosphoglycerate mutase: PGAM1 (130281914); bisphosphoglycerate/phosphoglycerate mutase: BPGM (130267414).
(9) 2-Phospho-D-glycerate <=> Phosphoenolpyruvate. Reaction R00658.
(10) Phosphoenolpyruvate => Pyruvate. ATP + Pyruvate <=> ADP + Phosphoenolpyruvate (R00200, EC 2.7.1.40). Catalysed by pyruvate kinase: PKM (130368716).

Reaction sequence 2 (genes listed for only part of it)
(1) Oxaloacetate => Phosphoenolpyruvate. GTP + Oxaloacetate <=> GDP + Phosphoenolpyruvate + CO2 (R00431, EC 4.1.1.32). Catalysed by phosphoenolpyruvate carboxykinase (GTP): PCK2 (130276549), PCK1 (130296371). Alternatively: ITP + Oxaloacetate <=> IDP + Phosphoenolpyruvate + CO2 (R00726, EC 4.1.1.32). Catalysed by phosphoenolpyruvate carboxykinase (GTP): PCK2, PCK1.
(2) Phosphoenolpyruvate <=> 2-Phospho-D-glycerate. Reaction R00658.
(3) 2-Phospho-D-glycerate <=> 3-Phospho-D-glycerate. Reaction R01518 (PGAM1, BPGM), as in step 8 of reaction sequence 1.
(4) 3-Phospho-D-glycerate <=> 3-Phospho-D-glyceroyl phosphate. Reaction R01512 (130290524), as in step 7 of reaction sequence 1.
(5) 3-Phospho-D-glyceroyl phosphate <=> D-Glyceraldehyde 3-phosphate. Reaction R01061 (GAPDH), as in step 6 of reaction sequence 1.
(6) D-Glyceraldehyde 3-phosphate <=> Glycerone phosphate. Reaction R01015 (TPI1), as in step 5 of reaction sequence 1.
(7) Glycerone phosphate + D-Glyceraldehyde 3-phosphate <=> D-Fructose 1,6-bisphosphate. Reaction R01068 (ALDOB, ALDOA, ALDOC), as in step 4 of reaction sequence 1.
(8) D-Fructose 1,6-bisphosphate => D-Fructose 6-phosphate. Reaction R00762.

Reaction sequence 3
(1) Pyruvate + Thiamin diphosphate => 2-(alpha-Hydroxyethyl)thiamine diphosphate. Pyruvate + Thiamin diphosphate <=> 2-(alpha-Hydroxyethyl)thiamine diphosphate + CO2 (R00014, EC 1.2.4.1). Catalysed by pyruvate dehydrogenase E1 component subunit alpha: PDHA1 (130356673); pyruvate dehydrogenase E1 component subunit beta: PDHB (130275881).
(2) 2-(alpha-Hydroxyethyl)thiamine diphosphate + Enzyme N6-(lipoyl)lysine <=> [Dihydrolipoyllysine-residue acetyltransferase] S-acetyldihydrolipoyllysine + Thiamin diphosphate (R03270, EC 1.2.4.1). Catalysed by pyruvate dehydrogenase E1 component subunit alpha: PDHA1; pyruvate dehydrogenase E1 component subunit beta: PDHB.
(3) [Dihydrolipoyllysine-residue acetyltransferase] S-acetyldihydrolipoyllysine <=> Acetyl-CoA + Enzyme N6-(dihydrolipoyl)lysine. Acetyl-CoA + Enzyme N6-(dihydrolipoyl)lysine <=> CoA + [Dihydrolipoyllysine-residue acetyltransferase] S-acetyldihydrolipoyllysine (R02569, EC 2.3.1.12). Catalysed by pyruvate dehydrogenase E2 component (dihydrolipoyllysine-residue acetyltransferase): DLAT (130294031).
* Alternative to steps 1-3: Pyruvate => Acetyl-CoA. Pyruvate + CoA + NAD+ <=> Acetyl-CoA + CO2 + NADH + H+ (R00209, EC 1.2.1.104). Catalysed by pyruvate dehydrogenase E1 component subunit alpha: PDHA1; pyruvate dehydrogenase E1 component subunit beta: PDHB; dihydrolipoyl dehydrogenase: DLD (130369009); pyruvate dehydrogenase E2 component (dihydrolipoyllysine-residue acetyltransferase): DLAT.
(4) Enzyme N6-(dihydrolipoyl)lysine <=> Enzyme N6-(lipoyl)lysine. Enzyme N6-(dihydrolipoyl)lysine + NAD+ <=> Enzyme N6-(lipoyl)lysine + NADH + H+ (R07618, EC 1.8.1.4). Catalysed by dihydrolipoyl dehydrogenase: DLD.

Further reactions
* alpha-D-Glucose <=> beta-D-Glucose (R01602, EC 5.1.3.3). Catalysed by aldose 1-epimerase: GALM (130362635).
* beta-D-Glucose => beta-D-Glucose 6-phosphate. ATP + beta-D-Glucose <=> ADP + beta-D-Glucose 6-phosphate (R01600, EC 2.7.1.1, 2.7.1.2). Catalysed by hexokinase: 130368136; glucokinase: GCK.
* beta-D-Glucose <=> beta-D-Glucose 6-phosphate. beta-D-Glucose + ADP <=> beta-D-Glucose 6-phosphate + AMP (R09086, EC 2.7.1.147). Catalysed by ADP-dependent glucokinase: 130362633.
* alpha-D-Glucose 6-phosphate => alpha-D-Glucose. alpha-D-Glucose 6-phosphate + H2O <=> alpha-D-Glucose + Orthophosphate (R01788, EC 3.1.3.9). Catalysed by glucose-6-phosphatase: G6PC1 (130296407), 130296676.
* alpha-D-Glucose 6-phosphate <=> beta-D-Glucose 6-phosphate (R02739, EC 5.3.1.9). Catalysed by glucose-6-phosphate isomerase: GPI.
* alpha-D-Glucose 6-phosphate <=> beta-D-Fructose 6-phosphate (R02740, EC 5.3.1.9). Catalysed by glucose-6-phosphate isomerase: GPI.
* 3-Phospho-D-glyceroyl phosphate <=> 2,3-Bisphospho-D-glycerate (R01662, EC 5.4.2.4). Catalysed by bisphosphoglycerate/phosphoglycerate mutase: BPGM.
* 2,3-Bisphospho-D-glycerate <=> 3-Phospho-D-glycerate. 2,3-Bisphospho-D-glycerate + Protein histidine <=> 3-Phospho-D-glycerate + Protein N(tau)-phospho-L-histidine (R01516, EC 5.4.2.11). Catalysed by bisphosphoglycerate/phosphoglycerate mutase: BPGM.
* Acetate => Acetyl-CoA. ATP + Acetate + CoA <=> AMP + Diphosphate + Acetyl-CoA (R00235, EC 6.2.1.1). Catalysed by acetyl-CoA synthetase: 130273971, ACSS2 (130296667), ACSS1 (130362686).
* Acetaldehyde <=> Acetate. Acetaldehyde + NAD+ + H2O <=> Acetate + NADH + H+ (R00710, EC 1.2.1.3). Catalysed by aldehyde dehydrogenase (NAD+): ALDH2 (130285022), ALDH16A1 (130294498); aldehyde dehydrogenase family 9 member A1: ALDH9A1 (130275525); aldehyde dehydrogenase family 7 member A1: ALDH7A1 (130287084).
* Ethanol <=> Acetaldehyde. Ethanol + NADP+ <=> Acetaldehyde + NADPH + H+ (R00746, EC 1.1.1.2). Catalysed by alcohol dehydrogenase (NADP+): AKR1A1 (130283493).
* Ethanol <=> Acetaldehyde. Ethanol + NAD+ <=> Acetaldehyde + NADH + H+ (R00754, EC 1.1.1.1). Catalysed by S-(hydroxymethyl)glutathione dehydrogenase / alcohol dehydrogenase: 130362420.
* D-Glucose 1-phosphate <=> alpha-D-Glucose 6-phosphate (R00959, EC 5.4.2.2). Catalysed by phosphoglucomutase: PGM1 (130283410); phosphoglucomutase / phosphopentomutase: PGM2 (130355804).

The pathway described above: Glycolysis / Gluconeogenesis - Hyla sarda (Sardinian treefrog)
KEGG pathway hsq00010
Class: Metabolism > Carbohydrate metabolism

Modules complete in this genome
* Gluconeogenesis, oxaloacetate => fructose-6P (M00003)
* Glycolysis (Embden-Meyerhof pathway), glucose => pyruvate (M00001)
* Pyruvate oxidation, pyruvate => acetyl-CoA (M00307)
